Organism: Helianthus annuus
Source: MapMan bin assignment (PLAZA 5.0)

Genes assigned to this bin (4):
HanXRQChr12g0375111 HanXRQChr03g0092011 HanXRQChr04g0120941 HanXRQChr04g0120931

MapMan bin: Coenzyme metabolism > tetrahydrofolate metabolism > bifunctional dihydropterin diphosphokinase and dihydropteroate synthase
Identifier: 7.5.3
Parent bin: Coenzyme metabolism > tetrahydrofolate metabolism
